Organism: Blastomonas ursincola. Proteins placed by automatic annotation (unreviewed entries).

Member: D-alanine--D-alanine ligase (EC 6.3.2.4). Genes: ddl (FG486_04580, A0A7V8RBV8)
  2 D-alanine + ATP = D-alanyl-D-alanine + ADP + phosphate + H(+) [RHEA:11224]
Member: UDP-N-acetylmuramate dehydrogenase (EC 1.3.1.98). Genes: murB (FG486_04585, A0A7V8RBW9)
  UDP-N-acetyl-alpha-D-muramate + NADP(+) = UDP-N-acetyl-3-O-(1-carboxyvinyl)-alpha-D-glucosamine + NADPH + H(+) [RHEA:12248]
Member: glutamate racemase (EC 5.1.1.3). Genes: murI (FG486_15090, A0A7V8RFT7)
  L-glutamate = D-glutamate [RHEA:12813]
Member: UDP-N-acetylmuramoyl-L-alanine--D-glutamate ligase (EC 6.3.2.9). Genes: murD (FG486_04605, A0A7V8RBW3)
  UDP-N-acetyl-alpha-D-muramoyl-L-alanine + D-glutamate + ATP = UDP-N-acetyl-alpha-D-muramoyl-L-alanyl-D-glutamate + ADP + phosphate + H(+) [RHEA:16429]
Member: UDP-N-acetylglucosamine 1-carboxyvinyltransferase (EC 2.5.1.7). Genes: murA (FG486_03790, A0A7V8U7I2)
  phosphoenolpyruvate + UDP-N-acetyl-alpha-D-glucosamine = UDP-N-acetyl-3-O-(1-carboxyvinyl)-alpha-D-glucosamine + phosphate [RHEA:18681]
Member: UDP-N-acetylmuramate--L-alanine ligase (EC 6.3.2.8). Genes: murC (FG486_04590, A0A7V8RCC7)
  UDP-N-acetyl-alpha-D-muramate + L-alanine + ATP = UDP-N-acetyl-alpha-D-muramoyl-L-alanine + ADP + phosphate + H(+) [RHEA:23372]
Member: UDP-N-acetylmuramoyl-L-alanyl-D-glutamate--2,6-diaminopimelate ligase (EC 6.3.2.13). Genes: murE (FG486_04620, A0A7V8U7I0)
  UDP-N-acetyl-alpha-D-muramoyl-L-alanyl-D-glutamate + meso-2,6-diaminopimelate + ATP = UDP-N-acetyl-alpha-D-muramoyl-L-alanyl-gamma-D-glutamyl-meso-2,6-diaminopimelate + ADP + phosphate + H(+) [RHEA:23676]
Member: peptidoglycan glycosyltransferase (EC 2.4.99.28). Genes: mtgA (FG486_07830, A0A7V8RD34), rodA (FG486_00880, A0A7V8U6P4), FG486_03640 (A0A7V8U7H3), FG486_13845 (A0A7V8U967), FG486_17685 (A0A7V8UA96)
  [GlcNAc-(1->4)-Mur2Ac(oyl-L-Ala-gamma-D-Glu-L-Lys-D-Ala-D-Ala)](n)-di-trans,octa-cis-undecaprenyl diphosphate + beta-D-GlcNAc-(1->4)-Mur2Ac(oyl-L-Ala-gamma-D-Glu-L-Lys-D-Ala-D-Ala)-di-trans,octa-cis-undecaprenyl diphosphate = [GlcNAc-(1->4)-Mur2Ac(oyl-L-Ala-gamma-D-Glu-L-Lys-D-Ala-D-Ala)](n+1)-di-trans,octa-cis-undecaprenyl diphosphate + di-trans,octa-cis-undecaprenyl diphosphate + H(+) [RHEA:23708]
Member: UDP-N-acetylmuramoyl-tripeptide--D-alanyl-D-alanine ligase (EC 6.3.2.10). Genes: murF (FG486_04615, A0A7V8U7S2)
  D-alanyl-D-alanine + UDP-N-acetyl-alpha-D-muramoyl-L-alanyl-gamma-D-glutamyl-meso-2,6-diaminopimelate + ATP = UDP-N-acetyl-alpha-D-muramoyl-L-alanyl-gamma-D-glutamyl-meso-2,6-diaminopimeloyl-D-alanyl-D-alanine + ADP + phosphate + H(+) [RHEA:28374]
Member: phospho-N-acetylmuramoyl-pentapeptide-transferase (EC 2.7.8.13). Genes: mraY (FG486_04610, A0A7V8RBX1)
  UDP-N-acetyl-alpha-D-muramoyl-L-alanyl-gamma-D-glutamyl-meso-2,6-diaminopimeloyl-D-alanyl-D-alanine + di-trans,octa-cis-undecaprenyl phosphate = di-trans,octa-cis-undecaprenyl diphospho-N-acetyl-alpha-D-muramoyl-L-alanyl-D-glutamyl-meso-2,6-diaminopimeloyl-D-alanyl-D-alanine + UMP [RHEA:28386]
Member: undecaprenyldiphospho-muramoylpentapeptide beta-N-acetylglucosaminyltransferase (EC 2.4.1.227). Genes: murG (FG486_04595, A0A7V8RBW5)
  di-trans,octa-cis-undecaprenyl diphospho-N-acetyl-alpha-D-muramoyl-L-alanyl-D-glutamyl-meso-2,6-diaminopimeloyl-D-alanyl-D-alanine + UDP-N-acetyl-alpha-D-glucosamine = di-trans,octa-cis-undecaprenyl diphospho-[N-acetyl-alpha-D-glucosaminyl-(1->4)]-N-acetyl-alpha-D-muramoyl-L-alanyl-D-glutamyl-meso-2,6-diaminopimeloyl-D-alanyl-D-alanine + UDP + H(+) [RHEA:31227]
Other members. Genes: murJ (FG486_04805, A0A7V8RBY8), FG486_09010 (A0A7V8RDI2), FG486_07505 (A0A7V8U8A9), FG486_16620 (A0A7V8UAD9)

Pathway: peptidoglycan biosynthesis (cell wall biogenesis) in Blastomonas ursincola.
